# Caprolactam degradation - Bradyrhizobium canariense
KEGG pathway bcan00930
Organism: Bradyrhizobium canariense (Prokaryotes > Bacteria > Alphaproteobacteria > Bradyrhizobium)
The steps and any description are KEGG's general ones. This genome's genes are matched to them by orthology.
Class: Metabolism > Xenobiotics biodegradation and metabolism

Reactions:
- epsilon-Caprolactone => 6-Hydroxyhexanoic acid. epsilon-Caprolactone + H2O <=> 6-Hydroxyhexanoic acid (R03751, EC 3.1.1.17). Catalysed by gluconolactonase: BcanWSM471_08445, BcanWSM471_13465, BcanWSM471_14065, BcanWSM471_15850, BcanWSM471_16135, BcanWSM471_28230, BcanWSM471_29560.
- 5-Carboxy-2-pentenoyl-CoA => (3S)-3-Hydroxyadipyl-CoA. 5-Carboxy-2-pentenoyl-CoA + H2O <=> (3S)-3-Hydroxyadipyl-CoA (R06942, EC 4.2.1.17). Catalysed by enoyl-CoA hydratase: BcanWSM471_14450; 3-hydroxyacyl-CoA dehydrogenase / enoyl-CoA hydratase / 3-hydroxybutyryl-CoA epimerase: BcanWSM471_04980, BcanWSM471_11190.
- (3S)-3-Hydroxyadipyl-CoA => 3-Oxoadipyl-CoA. (3S)-3-Hydroxyadipyl-CoA + NAD+ <=> 3-Oxoadipyl-CoA + NADH + H+ (R06941, EC 1.1.1.35). Catalysed by 3-hydroxyacyl-CoA dehydrogenase / enoyl-CoA hydratase / 3-hydroxybutyryl-CoA epimerase: BcanWSM471_04980, BcanWSM471_11190.
- Cyclohexyl isocyanide => N-Cyclohexylformamide. N-Cyclohexylformamide <=> Cyclohexyl isocyanide + H2O (R05771, EC 4.2.1.103). Catalysed by cyclohexyl-isocyanide hydratase: BcanWSM471_18760.
